Pathway: D-Amino acid metabolism - Christiangramia salexigens
KEGG pathway grl00470
Organism: Christiangramia salexigens (Prokaryotes > Bacteria > Bacteroidota > Christiangramia)
Projected from a reference pathway through KEGG orthologs, so not all of it need apply to this organism.
Class: Metabolism > Metabolism of other amino acids

Reactions
- cis-4-Hydroxy-D-proline => 1-Pyrroline-4-hydroxy-2-carboxylate. cis-4-Hydroxy-D-proline + Oxygen <=> 1-Pyrroline-4-hydroxy-2-carboxylate + Hydrogen peroxide (R04221, EC 1.4.3.3). Catalysed by D-amino-acid oxidase: LPB144_05280.
- D-Ornithine => 5-Amino-2-oxopentanoic acid. D-Ornithine + H2O + Oxygen <=> 5-Amino-2-oxopentanoic acid + Ammonia + Hydrogen peroxide (R02457, EC 1.4.3.3). Catalysed by D-amino-acid oxidase: LPB144_05280.
- D-Arginine => 5-Guanidino-2-oxopentanoate. D-Arginine + H2O + Oxygen <=> 5-Guanidino-2-oxopentanoate + Ammonia + Hydrogen peroxide (R02923, EC 1.4.3.3). Catalysed by D-amino-acid oxidase: LPB144_05280.
- L-Alanine <=> D-Alanine (R00401, EC 5.1.1.1). Catalysed by alanine racemase: LPB144_10215.
- D-Alanine => D-Alanyl-D-alanine. ATP + 2 D-Alanine <=> ADP + Orthophosphate + D-Alanyl-D-alanine (R01150, EC 6.3.2.4). Catalysed by D-alanine-D-alanine ligase: LPB144_13165.
- D-Glutamine => D-Glutamate. D-Glutamine + H2O <=> D-Glutamate + Ammonia (R01579, EC 3.5.1.2). Catalysed by glutaminase: LPB144_12935.
- D-Glutamate => UDP-N-acetylmuramoyl-L-alanyl-D-glutamate. ATP + UDP-N-acetylmuramoyl-L-alanine + D-Glutamate <=> ADP + Orthophosphate + UDP-N-acetylmuramoyl-L-alanyl-D-glutamate (R02783, EC 6.3.2.9). Catalysed by UDP-N-acetylmuramoylalanine--D-glutamate ligase: LPB144_12775.
- N-Acetyl-D-glutamate <=> N-Acetyl-L-glutamate (R13097, EC 5.1.1.25). Catalysed by L-Ala-D/L-Glu epimerase / N-acetyl-D-glutamate racemase: LPB144_10330.
- L-Glutamate <=> D-Glutamate (R00260, EC 5.1.1.3). Catalysed by glutamate racemase: LPB144_08130.
- D-Proline => 1-Pyrroline-2-carboxylate. D-Proline + Oxygen <=> 1-Pyrroline-2-carboxylate + Hydrogen peroxide (R02894, EC 1.4.3.3). Catalysed by D-amino-acid oxidase: LPB144_05280.
- LL-2,6-Diaminoheptanedioate <=> meso-2,6-Diaminoheptanedioate (R02735, EC 5.1.1.7). Catalysed by diaminopimelate epimerase: LPB144_00455.
- meso-2,6-Diaminoheptanedioate => L-Lysine. meso-2,6-Diaminoheptanedioate <=> L-Lysine + CO2 (R00451, EC 4.1.1.20). Catalysed by diaminopimelate decarboxylase: LPB144_00940.
